# Thhalv10019572m.g targets

Organism: Eutrema salsugineum
Source: PlantRegMap
Method: promoter scan with the factor's binding motif, no further support

Genes with the motif in their promoter (1493):
Thhalv10000028m.g, Thhalv10000030m.g, Thhalv10000032m.g, Thhalv10000053m.g, Thhalv10000057m.g, Thhalv10000072m.g, Thhalv10000075m.g, Thhalv10000078m.g, Thhalv10000086m.g, Thhalv10000105m.g, Thhalv10000112m.g, Thhalv10000120m.g, Thhalv10000134m.g, Thhalv10000157m.g, Thhalv10000158m.g, Thhalv10000172m.g, Thhalv10000176m.g, Thhalv10000182m.g, Thhalv10000186m.g, Thhalv10000203m.g, Thhalv10000222m.g, Thhalv10000257m.g, Thhalv10000258m.g, Thhalv10000276m.g, Thhalv10000283m.g,
Thhalv10000301m.g, Thhalv10000323m.g, Thhalv10000330m.g, Thhalv10000348m.g, Thhalv10000361m.g, Thhalv10000370m.g, Thhalv10000392m.g, Thhalv10000405m.g, Thhalv10000421m.g, Thhalv10000431m.g, Thhalv10000440m.g, Thhalv10000445m.g, Thhalv10000453m.g, Thhalv10000460m.g, Thhalv10000462m.g, Thhalv10000464m.g, Thhalv10000538m.g, Thhalv10000557m.g, Thhalv10000558m.g, Thhalv10000559m.g, Thhalv10000568m.g, Thhalv10000573m.g, Thhalv10000583m.g, Thhalv10000592m.g, Thhalv10000628m.g,
Thhalv10000645m.g, Thhalv10000673m.g, Thhalv10000678m.g, Thhalv10000680m.g, Thhalv10000685m.g, Thhalv10000686m.g, Thhalv10000689m.g, Thhalv10000716m.g, Thhalv10000721m.g, Thhalv10000727m.g, Thhalv10000728m.g, Thhalv10000756m.g, Thhalv10000765m.g, Thhalv10000791m.g, Thhalv10000793m.g, Thhalv10000836m.g, Thhalv10000885m.g, Thhalv10000895m.g, Thhalv10000905m.g, Thhalv10000907m.g, Thhalv10000920m.g, Thhalv10000928m.g, Thhalv10000942m.g, Thhalv10000981m.g, Thhalv10000989m.g,
Thhalv10001044m.g, Thhalv10001063m.g, Thhalv10001098m.g, Thhalv10001110m.g, Thhalv10001127m.g, Thhalv10001131m.g, Thhalv10001154m.g, Thhalv10001158m.g, Thhalv10001173m.g, Thhalv10001269m.g, Thhalv10001287m.g, Thhalv10001326m.g, Thhalv10001339m.g, Thhalv10001343m.g, Thhalv10001363m.g, Thhalv10001410m.g, Thhalv10001438m.g, Thhalv10001457m.g, Thhalv10001458m.g, Thhalv10001460m.g, Thhalv10001469m.g, Thhalv10001510m.g, Thhalv10001530m.g, Thhalv10001639m.g, Thhalv10001651m.g,
Thhalv10001698m.g, Thhalv10001700m.g, Thhalv10001716m.g, Thhalv10001724m.g, Thhalv10001750m.g, Thhalv10001769m.g, Thhalv10001790m.g, Thhalv10001792m.g, Thhalv10001797m.g, Thhalv10001810m.g, Thhalv10001825m.g, Thhalv10001842m.g, Thhalv10001845m.g, Thhalv10001856m.g, Thhalv10001895m.g, Thhalv10001917m.g, Thhalv10001921m.g, Thhalv10001936m.g, Thhalv10001949m.g, Thhalv10001961m.g, Thhalv10001970m.g, Thhalv10002006m.g, Thhalv10002008m.g, Thhalv10002014m.g, Thhalv10002159m.g,
Thhalv10002197m.g, Thhalv10002203m.g, Thhalv10002232m.g, Thhalv10002233m.g, Thhalv10002235m.g, Thhalv10002236m.g, Thhalv10002256m.g, Thhalv10002274m.g, Thhalv10002285m.g, Thhalv10002317m.g, Thhalv10002332m.g, Thhalv10002345m.g, Thhalv10002379m.g, Thhalv10002394m.g, Thhalv10002419m.g, Thhalv10002432m.g, Thhalv10002491m.g, Thhalv10002494m.g, Thhalv10002497m.g, Thhalv10002518m.g, Thhalv10002537m.g, Thhalv10002542m.g, Thhalv10002553m.g, Thhalv10002557m.g, Thhalv10002599m.g,
Thhalv10002625m.g, Thhalv10002636m.g, Thhalv10002659m.g, Thhalv10002677m.g, Thhalv10002690m.g, Thhalv10002742m.g, Thhalv10002749m.g, Thhalv10002766m.g, Thhalv10002771m.g, Thhalv10002778m.g, Thhalv10002792m.g, Thhalv10002819m.g, Thhalv10002821m.g, Thhalv10002826m.g, Thhalv10002827m.g, Thhalv10002828m.g, Thhalv10002878m.g, Thhalv10002884m.g, Thhalv10002893m.g, Thhalv10002896m.g, Thhalv10002901m.g, Thhalv10002902m.g, Thhalv10002942m.g, Thhalv10002948m.g, Thhalv10002954m.g,
Thhalv10002964m.g, Thhalv10003038m.g, Thhalv10003043m.g, Thhalv10003063m.g, Thhalv10003065m.g, Thhalv10003117m.g, Thhalv10003130m.g, Thhalv10003157m.g, Thhalv10003173m.g, Thhalv10003184m.g, Thhalv10003186m.g, Thhalv10003188m.g, Thhalv10003209m.g, Thhalv10003211m.g, Thhalv10003229m.g, Thhalv10003286m.g, Thhalv10003309m.g, Thhalv10003323m.g, Thhalv10003331m.g, Thhalv10003343m.g, Thhalv10003353m.g, Thhalv10003373m.g, Thhalv10003374m.g, Thhalv10003389m.g, Thhalv10003391m.g,
Thhalv10003397m.g, Thhalv10003399m.g, Thhalv10003431m.g, Thhalv10003449m.g, Thhalv10003467m.g, Thhalv10003491m.g, Thhalv10003495m.g, Thhalv10003508m.g, Thhalv10003515m.g, Thhalv10003526m.g, Thhalv10003533m.g, Thhalv10003540m.g, Thhalv10003552m.g, Thhalv10003558m.g, Thhalv10003584m.g, Thhalv10003597m.g, Thhalv10003653m.g, Thhalv10003662m.g, Thhalv10003670m.g, Thhalv10003732m.g, Thhalv10003755m.g, Thhalv10003773m.g, Thhalv10003801m.g, Thhalv10003805m.g, Thhalv10003817m.g,
Thhalv10003837m.g, Thhalv10003838m.g, Thhalv10003863m.g, Thhalv10003866m.g, Thhalv10003883m.g, Thhalv10003952m.g, Thhalv10003965m.g, Thhalv10003978m.g, Thhalv10003979m.g, Thhalv10004021m.g, Thhalv10004100m.g, Thhalv10004209m.g, Thhalv10004346m.g, Thhalv10004365m.g, Thhalv10004383m.g, Thhalv10004426m.g, Thhalv10004442m.g, Thhalv10004486m.g, Thhalv10004502m.g, Thhalv10004514m.g, Thhalv10004561m.g, Thhalv10004564m.g, Thhalv10004629m.g, Thhalv10004667m.g, Thhalv10004700m.g,
Thhalv10004705m.g, Thhalv10004720m.g, Thhalv10004729m.g, Thhalv10004733m.g, Thhalv10004735m.g, Thhalv10004738m.g, Thhalv10004808m.g, Thhalv10004816m.g, Thhalv10004827m.g, Thhalv10004874m.g, Thhalv10004902m.g, Thhalv10004918m.g, Thhalv10004927m.g, Thhalv10004934m.g, Thhalv10004981m.g, Thhalv10004993m.g, Thhalv10005035m.g, Thhalv10005102m.g, Thhalv10005108m.g, Thhalv10005112m.g, Thhalv10005170m.g, Thhalv10005246m.g, Thhalv10005251m.g, Thhalv10005258m.g, Thhalv10005289m.g,
Thhalv10005293m.g, Thhalv10005307m.g, Thhalv10005348m.g, Thhalv10005358m.g, Thhalv10005362m.g, Thhalv10005364m.g, Thhalv10005368m.g, Thhalv10005436m.g, Thhalv10005461m.g, Thhalv10005465m.g, Thhalv10005472m.g, Thhalv10005517m.g, Thhalv10005544m.g, Thhalv10005635m.g, Thhalv10005646m.g, Thhalv10005655m.g, Thhalv10005685m.g, Thhalv10005688m.g, Thhalv10005724m.g, Thhalv10005801m.g, Thhalv10005802m.g, Thhalv10005829m.g, Thhalv10005832m.g, Thhalv10005863m.g, Thhalv10005880m.g,
Thhalv10005882m.g, Thhalv10005928m.g, Thhalv10005934m.g, Thhalv10005952m.g, Thhalv10005977m.g, Thhalv10005992m.g, Thhalv10005999m.g, Thhalv10006007m.g, Thhalv10006022m.g, Thhalv10006034m.g, Thhalv10006048m.g, Thhalv10006056m.g, Thhalv10006075m.g, Thhalv10006087m.g, Thhalv10006088m.g, Thhalv10006098m.g, Thhalv10006114m.g, Thhalv10006176m.g, Thhalv10006200m.g, Thhalv10006204m.g, Thhalv10006206m.g, Thhalv10006208m.g, Thhalv10006211m.g, Thhalv10006216m.g, Thhalv10006233m.g,
Thhalv10006234m.g, Thhalv10006319m.g, Thhalv10006323m.g, Thhalv10006327m.g, Thhalv10006330m.g, Thhalv10006334m.g, Thhalv10006364m.g, Thhalv10006371m.g, Thhalv10006380m.g, Thhalv10006381m.g, Thhalv10006445m.g, Thhalv10006463m.g, Thhalv10006479m.g, Thhalv10006480m.g, Thhalv10006504m.g, Thhalv10006519m.g, Thhalv10006620m.g, Thhalv10006622m.g, Thhalv10006630m.g, Thhalv10006634m.g, Thhalv10006642m.g, Thhalv10006650m.g, Thhalv10006651m.g, Thhalv10006703m.g, Thhalv10006738m.g,
Thhalv10006743m.g, Thhalv10006764m.g, Thhalv10006776m.g, Thhalv10006798m.g, Thhalv10006802m.g, Thhalv10006816m.g, Thhalv10006896m.g, Thhalv10006924m.g, Thhalv10006932m.g, Thhalv10006944m.g, Thhalv10006954m.g, Thhalv10006966m.g, Thhalv10007003m.g, Thhalv10007020m.g, Thhalv10007025m.g, Thhalv10007063m.g, Thhalv10007073m.g, Thhalv10007108m.g, Thhalv10007111m.g, Thhalv10007138m.g, Thhalv10007139m.g, Thhalv10007172m.g, Thhalv10007233m.g, Thhalv10007268m.g, Thhalv10007278m.g,
Thhalv10007293m.g, Thhalv10007298m.g, Thhalv10007313m.g, Thhalv10007356m.g, Thhalv10007361m.g, Thhalv10007378m.g, Thhalv10007381m.g, Thhalv10007409m.g, Thhalv10007412m.g, Thhalv10007426m.g, Thhalv10007506m.g, Thhalv10007508m.g, Thhalv10007516m.g, Thhalv10007520m.g, Thhalv10007530m.g, Thhalv10007548m.g, Thhalv10007550m.g, Thhalv10007564m.g, Thhalv10007568m.g, Thhalv10007604m.g, Thhalv10007637m.g, Thhalv10007648m.g, Thhalv10007651m.g, Thhalv10007663m.g, Thhalv10007670m.g,
Thhalv10007678m.g, Thhalv10007684m.g, Thhalv10007732m.g, Thhalv10007773m.g, Thhalv10007775m.g, Thhalv10007816m.g, Thhalv10007869m.g, Thhalv10007902m.g, Thhalv10007924m.g, Thhalv10007969m.g, Thhalv10007970m.g, Thhalv10008005m.g, Thhalv10008047m.g, Thhalv10008074m.g, Thhalv10008096m.g, Thhalv10008099m.g, Thhalv10008116m.g, Thhalv10008129m.g, Thhalv10008144m.g, Thhalv10008146m.g, Thhalv10008192m.g, Thhalv10008200m.g, Thhalv10008222m.g, Thhalv10008245m.g, Thhalv10008273m.g,
Thhalv10008280m.g, Thhalv10008281m.g, Thhalv10008312m.g, Thhalv10008335m.g, Thhalv10008352m.g, Thhalv10008354m.g, Thhalv10008356m.g, Thhalv10008369m.g, Thhalv10008381m.g, Thhalv10008386m.g, Thhalv10008387m.g, Thhalv10008399m.g, Thhalv10008406m.g, Thhalv10008448m.g, Thhalv10008466m.g, Thhalv10008470m.g, Thhalv10008536m.g, Thhalv10008540m.g, Thhalv10008556m.g, Thhalv10008580m.g, Thhalv10008588m.g, Thhalv10008631m.g, Thhalv10008721m.g, Thhalv10008724m.g, Thhalv10008779m.g,
Thhalv10008787m.g, Thhalv10008810m.g, Thhalv10008814m.g, Thhalv10008817m.g, Thhalv10008840m.g, Thhalv10008850m.g, Thhalv10008891m.g, Thhalv10008923m.g, Thhalv10008957m.g, Thhalv10008997m.g, Thhalv10009035m.g, Thhalv10009044m.g, Thhalv10009120m.g, Thhalv10009172m.g, Thhalv10009214m.g, Thhalv10009224m.g, Thhalv10009254m.g, Thhalv10009285m.g, Thhalv10009287m.g, Thhalv10009354m.g, Thhalv10009355m.g, Thhalv10009384m.g, Thhalv10009403m.g, Thhalv10009429m.g, Thhalv10009433m.g,
Thhalv10009456m.g, Thhalv10009515m.g, Thhalv10009522m.g, Thhalv10009536m.g, Thhalv10009550m.g, Thhalv10009555m.g, Thhalv10009574m.g, Thhalv10009580m.g, Thhalv10009594m.g, Thhalv10009597m.g, Thhalv10009638m.g, Thhalv10009666m.g, Thhalv10009678m.g, Thhalv10009688m.g, Thhalv10009693m.g, Thhalv10009701m.g, Thhalv10009719m.g, Thhalv10009723m.g, Thhalv10009726m.g, Thhalv10009727m.g, Thhalv10009766m.g, Thhalv10009781m.g, Thhalv10009785m.g, Thhalv10009796m.g, Thhalv10009815m.g,
Thhalv10009835m.g, Thhalv10009912m.g, Thhalv10009914m.g, Thhalv10009924m.g, Thhalv10009927m.g, Thhalv10009943m.g, Thhalv10009945m.g, Thhalv10009947m.g, Thhalv10009969m.g, Thhalv10009976m.g, Thhalv10009989m.g, Thhalv10010002m.g, Thhalv10010003m.g, Thhalv10010019m.g, Thhalv10010026m.g, Thhalv10010046m.g, Thhalv10010060m.g, Thhalv10010061m.g, Thhalv10010075m.g, Thhalv10010080m.g, Thhalv10010099m.g, Thhalv10010134m.g, Thhalv10010169m.g, Thhalv10010213m.g, Thhalv10010217m.g,
Thhalv10010221m.g, Thhalv10010226m.g, Thhalv10010233m.g, Thhalv10010264m.g, Thhalv10010282m.g, Thhalv10010315m.g, Thhalv10010381m.g, Thhalv10010400m.g, Thhalv10010446m.g, Thhalv10010458m.g, Thhalv10010467m.g, Thhalv10010553m.g, Thhalv10010559m.g, Thhalv10010577m.g, Thhalv10010580m.g, Thhalv10010589m.g, Thhalv10010601m.g, Thhalv10010616m.g, Thhalv10010640m.g, Thhalv10010670m.g, Thhalv10010675m.g, Thhalv10010731m.g, Thhalv10010734m.g, Thhalv10010743m.g, Thhalv10010752m.g,
Thhalv10010761m.g, Thhalv10010820m.g, Thhalv10010934m.g, Thhalv10010945m.g, Thhalv10010978m.g, Thhalv10010984m.g, Thhalv10010988m.g, Thhalv10011010m.g, Thhalv10011035m.g, Thhalv10011082m.g, Thhalv10011097m.g, Thhalv10011122m.g, Thhalv10011138m.g, Thhalv10011143m.g, Thhalv10011156m.g, Thhalv10011192m.g, Thhalv10011254m.g, Thhalv10011322m.g, Thhalv10011323m.g, Thhalv10011327m.g, Thhalv10011335m.g, Thhalv10011343m.g, Thhalv10011345m.g, Thhalv10011350m.g, Thhalv10011357m.g,
Thhalv10011358m.g, Thhalv10011363m.g, Thhalv10011376m.g, Thhalv10011392m.g, Thhalv10011412m.g, Thhalv10011453m.g, Thhalv10011479m.g, Thhalv10011495m.g, Thhalv10011522m.g, Thhalv10011572m.g, Thhalv10011590m.g, Thhalv10011621m.g, Thhalv10011640m.g, Thhalv10011645m.g, Thhalv10011651m.g, Thhalv10011662m.g, Thhalv10011680m.g, Thhalv10011682m.g, Thhalv10011690m.g, Thhalv10011725m.g, Thhalv10011740m.g, Thhalv10011754m.g, Thhalv10011762m.g, Thhalv10011789m.g, Thhalv10011895m.g,
Thhalv10011933m.g, Thhalv10011944m.g, Thhalv10011952m.g, Thhalv10011996m.g, Thhalv10011997m.g, Thhalv10012022m.g, Thhalv10012048m.g, Thhalv10012055m.g, Thhalv10012073m.g, Thhalv10012124m.g, Thhalv10012140m.g, Thhalv10012164m.g, Thhalv10012214m.g, Thhalv10012218m.g, Thhalv10012230m.g, Thhalv10012269m.g, Thhalv10012339m.g, Thhalv10012358m.g, Thhalv10012395m.g, Thhalv10012400m.g, Thhalv10012423m.g, Thhalv10012439m.g, Thhalv10012449m.g, Thhalv10012522m.g, Thhalv10012527m.g,
Thhalv10012546m.g, Thhalv10012572m.g, Thhalv10012587m.g, Thhalv10012613m.g, Thhalv10012621m.g, Thhalv10012634m.g, Thhalv10012642m.g, Thhalv10012709m.g, Thhalv10012777m.g, Thhalv10012797m.g, Thhalv10012856m.g, Thhalv10012903m.g, Thhalv10012951m.g, Thhalv10012958m.g, Thhalv10013017m.g, Thhalv10013018m.g, Thhalv10013019m.g, Thhalv10013020m.g, Thhalv10013022m.g, Thhalv10013038m.g, Thhalv10013054m.g, Thhalv10013075m.g, Thhalv10013076m.g, Thhalv10013122m.g, Thhalv10013125m.g,
Thhalv10013152m.g, Thhalv10013154m.g, Thhalv10013162m.g, Thhalv10013183m.g, Thhalv10013189m.g, Thhalv10013207m.g, Thhalv10013211m.g, Thhalv10013240m.g, Thhalv10013243m.g, Thhalv10013250m.g, Thhalv10013289m.g, Thhalv10013367m.g, Thhalv10013378m.g, Thhalv10013397m.g, Thhalv10013413m.g, Thhalv10013420m.g, Thhalv10013441m.g, Thhalv10013509m.g, Thhalv10013557m.g, Thhalv10013568m.g, Thhalv10013617m.g, Thhalv10013625m.g, Thhalv10013664m.g, Thhalv10013681m.g, Thhalv10013699m.g,
Thhalv10013725m.g, Thhalv10013753m.g, Thhalv10013761m.g, Thhalv10013785m.g, Thhalv10013809m.g, Thhalv10013819m.g, Thhalv10013823m.g, Thhalv10013854m.g, Thhalv10013871m.g, Thhalv10013940m.g, Thhalv10013957m.g, Thhalv10013982m.g, Thhalv10013984m.g, Thhalv10013989m.g, Thhalv10014005m.g, Thhalv10014018m.g, Thhalv10014041m.g, Thhalv10014057m.g, Thhalv10014073m.g, Thhalv10014093m.g, Thhalv10014095m.g, Thhalv10014118m.g, Thhalv10014125m.g, Thhalv10014149m.g, Thhalv10014154m.g,
Thhalv10014177m.g, Thhalv10014201m.g, Thhalv10014202m.g, Thhalv10014247m.g, Thhalv10014289m.g, Thhalv10014311m.g, Thhalv10014317m.g, Thhalv10014318m.g, Thhalv10014339m.g, Thhalv10014368m.g, Thhalv10014409m.g, Thhalv10014414m.g, Thhalv10014455m.g, Thhalv10014471m.g, Thhalv10014509m.g, Thhalv10014518m.g, Thhalv10014552m.g, Thhalv10014572m.g, Thhalv10014583m.g, Thhalv10014607m.g, Thhalv10014705m.g, Thhalv10014735m.g, Thhalv10014740m.g, Thhalv10014759m.g, Thhalv10014763m.g,
Thhalv10014771m.g, Thhalv10014820m.g, Thhalv10014829m.g, Thhalv10014924m.g, Thhalv10014929m.g, Thhalv10014934m.g, Thhalv10014941m.g, Thhalv10014957m.g, Thhalv10014975m.g, Thhalv10014988m.g, Thhalv10015000m.g, Thhalv10015018m.g, Thhalv10015031m.g, Thhalv10015039m.g, Thhalv10015072m.g, Thhalv10015110m.g, Thhalv10015138m.g, Thhalv10015151m.g, Thhalv10015161m.g, Thhalv10015306m.g, Thhalv10015323m.g, Thhalv10015336m.g, Thhalv10015367m.g, Thhalv10015370m.g, Thhalv10015376m.g,
Thhalv10015378m.g, Thhalv10015406m.g, Thhalv10015430m.g, Thhalv10015443m.g, Thhalv10015444m.g, Thhalv10015448m.g, Thhalv10015461m.g, Thhalv10015476m.g, Thhalv10015487m.g, Thhalv10015496m.g, Thhalv10015497m.g, Thhalv10015529m.g, Thhalv10015533m.g, Thhalv10015566m.g, Thhalv10015594m.g, Thhalv10015599m.g, Thhalv10015600m.g, Thhalv10015638m.g, Thhalv10015650m.g, Thhalv10015653m.g, Thhalv10015673m.g, Thhalv10015674m.g, Thhalv10015680m.g, Thhalv10015695m.g, Thhalv10015698m.g,
Thhalv10015722m.g, Thhalv10015764m.g, Thhalv10015767m.g, Thhalv10015792m.g, Thhalv10015810m.g, Thhalv10015814m.g, Thhalv10015830m.g, Thhalv10015834m.g, Thhalv10015852m.g, Thhalv10015877m.g, Thhalv10015952m.g, Thhalv10016012m.g, Thhalv10016020m.g, Thhalv10016022m.g, Thhalv10016036m.g, Thhalv10016045m.g, Thhalv10016059m.g, Thhalv10016065m.g, Thhalv10016073m.g, Thhalv10016094m.g, Thhalv10016102m.g, Thhalv10016132m.g, Thhalv10016135m.g, Thhalv10016144m.g, Thhalv10016152m.g,
Thhalv10016159m.g, Thhalv10016160m.g, Thhalv10016181m.g, Thhalv10016206m.g, Thhalv10016238m.g, Thhalv10016260m.g, Thhalv10016286m.g, Thhalv10016347m.g, Thhalv10016367m.g, Thhalv10016383m.g, Thhalv10016406m.g, Thhalv10016415m.g, Thhalv10016463m.g, Thhalv10016473m.g, Thhalv10016478m.g, Thhalv10016487m.g, Thhalv10016494m.g, Thhalv10016499m.g, Thhalv10016507m.g, Thhalv10016529m.g, Thhalv10016536m.g, Thhalv10016571m.g, Thhalv10016575m.g, Thhalv10016599m.g, Thhalv10016606m.g,
Thhalv10016624m.g, Thhalv10016652m.g, Thhalv10016664m.g, Thhalv10016683m.g, Thhalv10016696m.g, Thhalv10016765m.g, Thhalv10016794m.g, Thhalv10016811m.g, Thhalv10016824m.g, Thhalv10016874m.g, Thhalv10016884m.g, Thhalv10016920m.g, Thhalv10016967m.g, Thhalv10017019m.g, Thhalv10017027m.g, Thhalv10017031m.g, Thhalv10017041m.g, Thhalv10017045m.g, Thhalv10017059m.g, Thhalv10017066m.g, Thhalv10017079m.g, Thhalv10017084m.g, Thhalv10017106m.g, Thhalv10017118m.g, Thhalv10017130m.g,
Thhalv10017137m.g, Thhalv10017144m.g, Thhalv10017165m.g, Thhalv10017205m.g, Thhalv10017226m.g, Thhalv10017243m.g, Thhalv10017252m.g, Thhalv10017282m.g, Thhalv10017287m.g, Thhalv10017311m.g, Thhalv10017329m.g, Thhalv10017356m.g, Thhalv10017367m.g, Thhalv10017377m.g, Thhalv10017380m.g, Thhalv10017440m.g, Thhalv10017469m.g, Thhalv10017473m.g, Thhalv10017488m.g, Thhalv10017523m.g, Thhalv10017542m.g, Thhalv10017546m.g, Thhalv10017547m.g, Thhalv10017574m.g, Thhalv10017598m.g,
Thhalv10017639m.g, Thhalv10017645m.g, Thhalv10017657m.g, Thhalv10017661m.g, Thhalv10017664m.g, Thhalv10017677m.g, Thhalv10017695m.g, Thhalv10017710m.g, Thhalv10017715m.g, Thhalv10017726m.g, Thhalv10017761m.g, Thhalv10017779m.g, Thhalv10017812m.g, Thhalv10017820m.g, Thhalv10017828m.g, Thhalv10017872m.g, Thhalv10017883m.g, Thhalv10017887m.g, Thhalv10017897m.g, Thhalv10017901m.g, Thhalv10017916m.g, Thhalv10017925m.g, Thhalv10017945m.g, Thhalv10017986m.g, Thhalv10017987m.g,
Thhalv10017991m.g, Thhalv10017998m.g, Thhalv10018004m.g, Thhalv10018007m.g, Thhalv10018010m.g, Thhalv10018022m.g, Thhalv10018033m.g, Thhalv10018035m.g, Thhalv10018047m.g, Thhalv10018075m.g, Thhalv10018077m.g, Thhalv10018086m.g, Thhalv10018091m.g, Thhalv10018093m.g, Thhalv10018113m.g, Thhalv10018115m.g, Thhalv10018129m.g, Thhalv10018178m.g, Thhalv10018182m.g, Thhalv10018216m.g, Thhalv10018232m.g, Thhalv10018285m.g, Thhalv10018336m.g, Thhalv10018344m.g, Thhalv10018347m.g,
Thhalv10018362m.g, Thhalv10018391m.g, Thhalv10018418m.g, Thhalv10018429m.g, Thhalv10018478m.g, Thhalv10018507m.g, Thhalv10018512m.g, Thhalv10018520m.g, Thhalv10018532m.g, Thhalv10018554m.g, Thhalv10018570m.g, Thhalv10018575m.g, Thhalv10018583m.g, Thhalv10018586m.g, Thhalv10018602m.g, Thhalv10018617m.g, Thhalv10018652m.g, Thhalv10018665m.g, Thhalv10018694m.g, Thhalv10018722m.g, Thhalv10018745m.g, Thhalv10018785m.g, Thhalv10018847m.g, Thhalv10018881m.g, Thhalv10018922m.g,
Thhalv10018942m.g, Thhalv10018974m.g, Thhalv10018999m.g, Thhalv10019088m.g, Thhalv10019092m.g, Thhalv10019098m.g, Thhalv10019121m.g, Thhalv10019129m.g, Thhalv10019177m.g, Thhalv10019190m.g, Thhalv10019196m.g, Thhalv10019307m.g, Thhalv10019316m.g, Thhalv10019327m.g, Thhalv10019334m.g, Thhalv10019370m.g, Thhalv10019389m.g, Thhalv10019423m.g, Thhalv10019441m.g, Thhalv10019452m.g, Thhalv10019462m.g, Thhalv10019468m.g, Thhalv10019473m.g, Thhalv10019475m.g, Thhalv10019495m.g,
Thhalv10019504m.g, Thhalv10019520m.g, Thhalv10019528m.g, Thhalv10019537m.g, Thhalv10019566m.g, Thhalv10019588m.g, Thhalv10019599m.g, Thhalv10019628m.g, Thhalv10019684m.g, Thhalv10019685m.g, Thhalv10019718m.g, Thhalv10019732m.g, Thhalv10019742m.g, Thhalv10019764m.g, Thhalv10019803m.g, Thhalv10019812m.g, Thhalv10019815m.g, Thhalv10019829m.g, Thhalv10019854m.g, Thhalv10019861m.g, Thhalv10019931m.g, Thhalv10019973m.g, Thhalv10019974m.g, Thhalv10019987m.g, Thhalv10019994m.g,
Thhalv10020015m.g, Thhalv10020048m.g, Thhalv10020094m.g, Thhalv10020099m.g, Thhalv10020112m.g, Thhalv10020134m.g, Thhalv10020145m.g, Thhalv10020154m.g, Thhalv10020176m.g, Thhalv10020182m.g, Thhalv10020189m.g, Thhalv10020240m.g, Thhalv10020273m.g, Thhalv10020342m.g, Thhalv10020428m.g, Thhalv10020435m.g, Thhalv10020440m.g, Thhalv10020445m.g, Thhalv10020451m.g, Thhalv10020479m.g, Thhalv10020503m.g, Thhalv10020536m.g, Thhalv10020559m.g, Thhalv10020562m.g, Thhalv10020637m.g,
Thhalv10020646m.g, Thhalv10020648m.g, Thhalv10020687m.g, Thhalv10020718m.g, Thhalv10020736m.g, Thhalv10020821m.g, Thhalv10020849m.g, Thhalv10020852m.g, Thhalv10020897m.g, Thhalv10020905m.g, Thhalv10020925m.g, Thhalv10020934m.g, Thhalv10020960m.g, Thhalv10020961m.g, Thhalv10020962m.g, Thhalv10020972m.g, Thhalv10021004m.g, Thhalv10021033m.g, Thhalv10021129m.g, Thhalv10021175m.g, Thhalv10021204m.g, Thhalv10021206m.g, Thhalv10021240m.g, Thhalv10021249m.g, Thhalv10021255m.g,
Thhalv10021274m.g, Thhalv10021359m.g, Thhalv10021414m.g, Thhalv10021421m.g, Thhalv10021424m.g, Thhalv10021446m.g, Thhalv10021455m.g, Thhalv10021481m.g, Thhalv10021484m.g, Thhalv10021516m.g, Thhalv10021532m.g, Thhalv10021534m.g, Thhalv10021535m.g, Thhalv10021543m.g, Thhalv10021544m.g, Thhalv10021558m.g, Thhalv10021596m.g, Thhalv10021602m.g, Thhalv10021712m.g, Thhalv10021735m.g, Thhalv10021737m.g, Thhalv10021742m.g, Thhalv10021751m.g, Thhalv10021755m.g, Thhalv10021781m.g,
Thhalv10021799m.g, Thhalv10021809m.g, Thhalv10021822m.g, Thhalv10021837m.g, Thhalv10021841m.g, Thhalv10021860m.g, Thhalv10021887m.g, Thhalv10021903m.g, Thhalv10021935m.g, Thhalv10021952m.g, Thhalv10021963m.g, Thhalv10021970m.g, Thhalv10021974m.g, Thhalv10022016m.g, Thhalv10022018m.g, Thhalv10022067m.g, Thhalv10022074m.g, Thhalv10022083m.g, Thhalv10022086m.g, Thhalv10022087m.g, Thhalv10022117m.g, Thhalv10022118m.g, Thhalv10022121m.g, Thhalv10022127m.g, Thhalv10022131m.g,
Thhalv10022137m.g, Thhalv10022149m.g, Thhalv10022150m.g, Thhalv10022151m.g, Thhalv10022158m.g, Thhalv10022161m.g, Thhalv10022163m.g, Thhalv10022165m.g, Thhalv10022187m.g, Thhalv10022201m.g, Thhalv10022204m.g, Thhalv10022230m.g, Thhalv10022238m.g, Thhalv10022297m.g, Thhalv10022304m.g, Thhalv10022306m.g, Thhalv10022319m.g, Thhalv10022333m.g, Thhalv10022335m.g, Thhalv10022343m.g, Thhalv10022387m.g, Thhalv10022408m.g, Thhalv10022412m.g, Thhalv10022419m.g, Thhalv10022428m.g,
Thhalv10022439m.g, Thhalv10022455m.g, Thhalv10022462m.g, Thhalv10022478m.g, Thhalv10022482m.g, Thhalv10022516m.g, Thhalv10022523m.g, Thhalv10022557m.g, Thhalv10022566m.g, Thhalv10022567m.g, Thhalv10022570m.g, Thhalv10022572m.g, Thhalv10022585m.g, Thhalv10022606m.g, Thhalv10022618m.g, Thhalv10022670m.g, Thhalv10022679m.g, Thhalv10022687m.g, Thhalv10022716m.g, Thhalv10022724m.g, Thhalv10022748m.g, Thhalv10022766m.g, Thhalv10022773m.g, Thhalv10022812m.g, Thhalv10022822m.g,
Thhalv10022824m.g, Thhalv10022826m.g, Thhalv10022842m.g, Thhalv10022860m.g, Thhalv10022866m.g, Thhalv10022878m.g, Thhalv10022886m.g, Thhalv10022891m.g, Thhalv10022958m.g, Thhalv10022965m.g, Thhalv10022979m.g, Thhalv10023027m.g, Thhalv10023037m.g, Thhalv10023043m.g, Thhalv10023076m.g, Thhalv10023096m.g, Thhalv10023098m.g, Thhalv10023140m.g, Thhalv10023145m.g, Thhalv10023148m.g, Thhalv10023149m.g, Thhalv10023163m.g, Thhalv10023182m.g, Thhalv10023250m.g, Thhalv10023251m.g,
Thhalv10023271m.g, Thhalv10023328m.g, Thhalv10023337m.g, Thhalv10023416m.g, Thhalv10023448m.g, Thhalv10023452m.g, Thhalv10023497m.g, Thhalv10023536m.g, Thhalv10023538m.g, Thhalv10023628m.g, Thhalv10023646m.g, Thhalv10023654m.g, Thhalv10023673m.g, Thhalv10023695m.g, Thhalv10023760m.g, Thhalv10023794m.g, Thhalv10023799m.g, Thhalv10023806m.g, Thhalv10023819m.g, Thhalv10023835m.g, Thhalv10023895m.g, Thhalv10023944m.g, Thhalv10023949m.g, Thhalv10023978m.g, Thhalv10024013m.g,
Thhalv10024034m.g, Thhalv10024040m.g, Thhalv10024079m.g, Thhalv10024110m.g, Thhalv10024156m.g, Thhalv10024161m.g, Thhalv10024174m.g, Thhalv10024181m.g, Thhalv10024183m.g, Thhalv10024184m.g, Thhalv10024219m.g, Thhalv10024225m.g, Thhalv10024229m.g, Thhalv10024251m.g, Thhalv10024254m.g, Thhalv10024261m.g, Thhalv10024273m.g, Thhalv10024274m.g, Thhalv10024312m.g, Thhalv10024329m.g, Thhalv10024335m.g, Thhalv10024337m.g, Thhalv10024354m.g, Thhalv10024396m.g, Thhalv10024397m.g,
Thhalv10024434m.g, Thhalv10024457m.g, Thhalv10024479m.g, Thhalv10024490m.g, Thhalv10024513m.g, Thhalv10024520m.g, Thhalv10024576m.g, Thhalv10024594m.g, Thhalv10024605m.g, Thhalv10024642m.g, Thhalv10024673m.g, Thhalv10024715m.g, Thhalv10024738m.g, Thhalv10024799m.g, Thhalv10024869m.g, Thhalv10024880m.g, Thhalv10024898m.g, Thhalv10024938m.g, Thhalv10024960m.g, Thhalv10024980m.g, Thhalv10024991m.g, Thhalv10025009m.g, Thhalv10025011m.g, Thhalv10025014m.g, Thhalv10025032m.g,
Thhalv10025052m.g, Thhalv10025060m.g, Thhalv10025074m.g, Thhalv10025090m.g, Thhalv10025146m.g, Thhalv10025165m.g, Thhalv10025209m.g, Thhalv10025216m.g, Thhalv10025228m.g, Thhalv10025229m.g, Thhalv10025248m.g, Thhalv10025254m.g, Thhalv10025304m.g, Thhalv10025322m.g, Thhalv10025332m.g, Thhalv10025393m.g, Thhalv10025415m.g, Thhalv10025426m.g, Thhalv10025469m.g, Thhalv10025471m.g, Thhalv10025473m.g, Thhalv10025474m.g, Thhalv10025479m.g, Thhalv10025508m.g, Thhalv10025539m.g,
Thhalv10025592m.g, Thhalv10025601m.g, Thhalv10025618m.g, Thhalv10025621m.g, Thhalv10025654m.g, Thhalv10025677m.g, Thhalv10025678m.g, Thhalv10025679m.g, Thhalv10025712m.g, Thhalv10025731m.g, Thhalv10025735m.g, Thhalv10025736m.g, Thhalv10025774m.g, Thhalv10025778m.g, Thhalv10025848m.g, Thhalv10025849m.g, Thhalv10025871m.g, Thhalv10025910m.g, Thhalv10025919m.g, Thhalv10025954m.g, Thhalv10025961m.g, Thhalv10025991m.g, Thhalv10026004m.g, Thhalv10026020m.g, Thhalv10026033m.g,
Thhalv10026037m.g, Thhalv10026043m.g, Thhalv10026051m.g, Thhalv10026059m.g, Thhalv10026072m.g, Thhalv10026083m.g, Thhalv10026098m.g, Thhalv10026134m.g, Thhalv10026172m.g, Thhalv10026175m.g, Thhalv10026192m.g, Thhalv10026213m.g, Thhalv10026225m.g, Thhalv10026255m.g, Thhalv10026274m.g, Thhalv10026301m.g, Thhalv10026330m.g, Thhalv10026371m.g, Thhalv10026388m.g, Thhalv10026503m.g, Thhalv10026511m.g, Thhalv10026512m.g, Thhalv10026538m.g, Thhalv10026557m.g, Thhalv10026559m.g,
Thhalv10026562m.g, Thhalv10026571m.g, Thhalv10026579m.g, Thhalv10026626m.g, Thhalv10026639m.g, Thhalv10026651m.g, Thhalv10026660m.g, Thhalv10026676m.g, Thhalv10026679m.g, Thhalv10026738m.g, Thhalv10026741m.g, Thhalv10026756m.g, Thhalv10026760m.g, Thhalv10026788m.g, Thhalv10026793m.g, Thhalv10026794m.g, Thhalv10026796m.g, Thhalv10026811m.g, Thhalv10026817m.g, Thhalv10026834m.g, Thhalv10026871m.g, Thhalv10026874m.g, Thhalv10026882m.g, Thhalv10026900m.g, Thhalv10026934m.g,
Thhalv10026959m.g, Thhalv10026995m.g, Thhalv10026999m.g, Thhalv10027007m.g, Thhalv10027031m.g, Thhalv10027043m.g, Thhalv10027058m.g, Thhalv10027060m.g, Thhalv10027061m.g, Thhalv10027091m.g, Thhalv10027124m.g, Thhalv10027211m.g, Thhalv10027234m.g, Thhalv10027235m.g, Thhalv10027247m.g, Thhalv10027248m.g, Thhalv10027283m.g, Thhalv10027297m.g, Thhalv10027299m.g, Thhalv10027306m.g, Thhalv10027315m.g, Thhalv10027319m.g, Thhalv10027323m.g, Thhalv10027334m.g, Thhalv10027338m.g,
Thhalv10027339m.g, Thhalv10027358m.g, Thhalv10027375m.g, Thhalv10027398m.g, Thhalv10027409m.g, Thhalv10027414m.g, Thhalv10027425m.g, Thhalv10027436m.g, Thhalv10027452m.g, Thhalv10027488m.g, Thhalv10027504m.g, Thhalv10027506m.g, Thhalv10027517m.g, Thhalv10027568m.g, Thhalv10027574m.g, Thhalv10027598m.g, Thhalv10027602m.g, Thhalv10027613m.g, Thhalv10027623m.g, Thhalv10027665m.g, Thhalv10027673m.g, Thhalv10027696m.g, Thhalv10027753m.g, Thhalv10027786m.g, Thhalv10027793m.g,
Thhalv10027814m.g, Thhalv10027825m.g, Thhalv10027832m.g, Thhalv10027834m.g, Thhalv10027845m.g, Thhalv10027846m.g, Thhalv10027863m.g, Thhalv10027864m.g, Thhalv10027919m.g, Thhalv10027970m.g, Thhalv10028061m.g, Thhalv10028089m.g, Thhalv10028111m.g, Thhalv10028133m.g, Thhalv10028151m.g, Thhalv10028176m.g, Thhalv10028185m.g, Thhalv10028190m.g, Thhalv10028197m.g, Thhalv10028210m.g, Thhalv10028246m.g, Thhalv10028249m.g, Thhalv10028290m.g, Thhalv10028339m.g, Thhalv10028347m.g,
Thhalv10028352m.g, Thhalv10028367m.g, Thhalv10028377m.g, Thhalv10028383m.g, Thhalv10028452m.g, Thhalv10028479m.g, Thhalv10028480m.g, Thhalv10028481m.g, Thhalv10028500m.g, Thhalv10028501m.g, Thhalv10028516m.g, Thhalv10028570m.g, Thhalv10028609m.g, Thhalv10028611m.g, Thhalv10028634m.g, Thhalv10028639m.g, Thhalv10028644m.g, Thhalv10028676m.g, Thhalv10028706m.g, Thhalv10028723m.g, Thhalv10028730m.g, Thhalv10028757m.g, Thhalv10028779m.g, Thhalv10028802m.g, Thhalv10028820m.g,
Thhalv10028868m.g, Thhalv10028895m.g, Thhalv10028896m.g, Thhalv10028915m.g, Thhalv10028920m.g, Thhalv10028927m.g, Thhalv10028948m.g, Thhalv10028955m.g, Thhalv10028980m.g, Thhalv10028984m.g, Thhalv10029017m.g, Thhalv10029022m.g, Thhalv10029091m.g, Thhalv10029093m.g, Thhalv10029107m.g, Thhalv10029116m.g, Thhalv10029137m.g, Thhalv10029147m.g, Thhalv10029163m.g, Thhalv10029182m.g, Thhalv10029197m.g, Thhalv10029211m.g, Thhalv10029212m.g, Thhalv10029223m.g, Thhalv10029225m.g,
Thhalv10029233m.g, Thhalv10029259m.g, Thhalv10029282m.g, Thhalv10029286m.g, Thhalv10029298m.g, Thhalv10029320m.g, Thhalv10029345m.g, Thhalv10029375m.g, Thhalv10029391m.g, Thhalv10029437m.g, Thhalv10029439m.g, Thhalv10029445m.g, Thhalv10029466m.g, Thhalv10029472m.g, Thhalv10029488m.g, Thhalv10029518m.g, Thhalv10029529m.g, Thhalv10029530m.g
